Pathway: Viral life cycle - HIV-1 - Vidua chalybeata (village indigobird)
KEGG pathway vcha03250
Organism: Vidua chalybeata (village indigobird) (Eukaryotes > Animals > Birds > Passeriformes)
Genes are placed on KEGG's reference pathway by orthology. The organism may not use every step.
Only part of this genome's gene assignments is listed here.
Class: Genetic Information Processing > Information processing in viruses

## Interactions and regulation (reference wiring, genes placed by orthology)
  HGS binds TSG101.

## Genes
  FURIN (128794682): furin [K01349; EC 3.4.21.75]
  128800534: C-C chemokine receptor type 5 [K04180]
  CXCR4 (128791039): C-X-C chemokine receptor type 4 [K04189]
  EP300 (128788114): E1A/CREB-binding protein [K04498; EC 2.3.1.48]
  CREBBP (128796023): E1A/CREB-binding protein [K04498; EC 2.3.1.48]
  KAT2B (128791585): histone acetyltransferase [K06062; EC 2.3.1.48]
  KAT2A (128800085): histone acetyltransferase [K06062; EC 2.3.1.48]
  CD4 (128783950): T-cell surface glycoprotein CD4 [K06454]
  MAP1B (128782542): microtubule-associated protein 1 [K10429]
  MAP1A (128794912): microtubule-associated protein 1 [K10429]
  MAP1S (128800748): microtubule-associated protein 1 [K10429]
  128802383: microtubule-associated protein 1 [K10429]
  SMARCB1 (128797148): SWI/SNF-related matrix-associated actin-dependent regulator of chromatin subfamily B member 1 [K11648]
  HGS (128797474): hepatocyte growth factor-regulated tyrosine kinase substrate [K12182]
  TSG101 (128789236): ESCRT-I complex subunit TSG101 [K12183]
  CHMP6 (128797790): charged multivesicular body protein 6 [K12195]
  PDCD6IP (128784967): programmed cell death 6-interacting protein isoform X1 [K12200]
  XPO1 (128785464): exportin-1 [K14290]
  NUP153 (128799313): nuclear pore complex protein Nup153 [K14296]
  128783923: interferon-induced GTP-binding protein Mx [K14754]
  SUPT4H1 (128798048): transcription elongation factor SPT4 [K15171]
  SUPT5H (128802213): transcription elongation factor SPT5 [K15172]
  NELFA (128786743): negative elongation factor A [K15179]
  CCNT2 (128790893): cyclin T [K15188]
  CCNT1 (128801538): cyclin T [K15188]
  TNPO3 (128787879): transportin-3 [K15436]
  BICD1 (128788107): protein bicaudal D [K18739]
  BICD2 (128793951): protein bicaudal D [K18739]
  SAMHD1 (128796693): deoxynucleoside triphosphate triphosphohydrolase SAMHD1 [K22544; EC 3.1.5.-]
  MDFIC (128788045): MyoD family inhibitor domain-containing protein [K27688]
